Organism: Chenopodium quinoa
Source: MapMan bin assignment (MapMan store resource 546)

Genes assigned to this bin (2):
- aur62000723-ra
- aur62005241-ra

MapMan bin: RNA processing > RNA export > TREX/THO ribonucleoparticle (RNP) trafficking complex > THO subcomplex > component THOC7
Identifier: 16.3.2.1.6
Parent bin: RNA processing > RNA export > TREX/THO ribonucleoparticle (RNP) trafficking complex > THO subcomplex
